# Antigen processing and presentation - Lipotes vexillifer (Yangtze River dolphin)
KEGG pathway lve04612
Organism: Lipotes vexillifer (Yangtze River dolphin) (Eukaryotes > Animals > Mammals > Artiodactyla)
Derived from the reference map by orthology, which does not show that the pathway is active here.
Class: Organismal Systems > Immune system

Interactions and regulation (reference wiring, genes placed by orthology):
* Key: -> activation, -| inhibition, => induced expression, =| repressed expression, --- binding, -+- dissociation, ..> indirect effect, -/- lost interaction, ... state change.
* IFNG -> PSME1 group (PSME1, PSME2, PSME3, 103072472 [PSME2])
* TNF -> PSME1 group
* TAPBP --- 103076235 [MHC1] group (103076235 [MHC1], 103083060 [MHC1], 103085165 [MHC1], 103086977 [MHC1]); TAP1/TAP2
* 103076235 [MHC1] group ... 103076235 [MHC1] group
* 103076235 [MHC1] group -> KLRD1/KLRC1
* CD8A/CD8B --- 103076235 [MHC1] group
* LGMN -> CD74
* CD74 ... CD74
* CTSB group (CTSB, CTSL, CTSS, 103089492 [CTSL]) -> CD74
* 103083691 [MHC2] group (103083691 [MHC2], 103085172 [MHC2], 103085441 [MHC2], 103086000 [MHC2], 103086796 [MHC2], 103087297 [MHC2], 103087452 [MHC2], 103087567 [MHC2]) -> CD74
* CD4 --- 103083691 [MHC2] group
* CIITA -> RFX5/RFXANK/RFXAP; CREB1; NFYA/NFYB/NFYC
* 103083691 [MHC2] group ... 103083691 [MHC2] group

Genes:
* CTSB (103090468): cathepsin B [K01363; EC 3.4.22.1]
* CTSL (103085310): cathepsin L1 [K01365; EC 3.4.22.15]
* 103089492: cathepsin L1-like [K01365; EC 3.4.22.15]
* CTSS (103074342): cathepsin S isoform X1 [K01368; EC 3.4.22.27]
* LGMN (103083212): legumain [K01369; EC 3.4.22.34]
* TNF (103083231): tumor necrosis factor [K03156]
* 103073518: heat shock 70 kDa protein 1B-like [K03283]
* HSPA1A (103073792): heat shock 70 kDa protein 1B-like [K03283]
* HSPA1L (103074069): LOW QUALITY PROTEIN: heat shock 70 kDa protein 1-like [K03283]
* 103074840: heat shock cognate 71 kDa protein-like [K03283]
* HSPA8 (103080218): LOW QUALITY PROTEIN: heat shock 70kDa protein 8 [K03283]
* HSP90AB1 (103068450): heat shock protein HSP 90-beta isoform X1 [K04079]
* HSP90AA1 (103087641): heat shock protein HSP 90-alpha [K04079]
* IFNG (103085542): interferon gamma [K04687]
* TAP1 (103084615): LOW QUALITY PROTEIN: antigen peptide transporter 1 [K05653; EC 7.4.2.14]
* TAP2 (103072764): LOW QUALITY PROTEIN: antigen peptide transporter 2 [K05654; EC 7.4.2.14]
* CREB1 (103075978): cyclic AMP-responsive element-binding protein 1 [K05870]
* CD4 (103090277): T-cell surface glycoprotein CD4 [K06454]
* CD8A (103071339): T-cell surface glycoprotein CD8 alpha chain [K06458]
* CD8B (103070879): T-cell surface glycoprotein CD8 beta chain [K06459]
* CD74 (103085570): HLA class II histocompatibility antigen gamma chain [K06505]
* KLRD1 (103091175): natural killer cells antigen CD94 [K06516]
* KLRC1 (103074952): NKG2-A/NKG2-B type II integral membrane protein [K06541]
* PSME1 (103068391): proteasome activator complex subunit 1 isoform X1 [K06696]
* PSME2 (103069329): proteasome activator complex subunit 2 [K06697]
* 103072472: proteasome activator subunit 2 (PA28 beta) [K06697]
* PSME3 (103075519): proteasome activator complex subunit 3 isoform X1 [K06698]
* 103076235: MHC class I antigen [K06751]
* 103083060: MHC class I antigen [K06751]
* 103085165: MHC class I antigen [K06751]
* 103086977: MHC class I antigen [K06751]
* 103083691: MHC class II antigen [K06752]
* 103085172: MHC class II antigen [K06752]
* 103085441: MHC class II antigen [K06752]
* 103086000: MHC class II antigen [K06752]
* 103086796: MHC class II antigen [K06752]
* 103087297: MHC class II antigen [K06752]
* 103087452: MHC class II antigen [K06752]
* 103087567: MHC class II antigen [K06752]
* CANX (103085293): calnexin isoform X1 [K08054]
* B2M (103070686): beta-2-microglobulin [K08055]
* 103070953: beta-2-microglobulin [K08055]
* PDIA3 (103079172): protein disulfide-isomerase A3 [K08056; EC 5.3.4.1]
* CALR (103082644): calreticulin [K08057]
* TAPBP (103073874): LOW QUALITY PROTEIN: tapasin [K08058]
* IFI30 (103084237): interferon, gamma-inducible protein 30 [K08059]
* CIITA (103090163): MHC class II transactivator [K08060; EC 2.7.11.1]
* RFX5 (103083879): LOW QUALITY PROTEIN: DNA-binding protein RFX5 [K08061]
* RFXANK (103071769): regulatory factor X-associated ankyrin-containing protein [K08062]
* RFXAP (103077390): regulatory factor X-associated protein [K08063]
* NFYA (103090838): nuclear transcription factor Y subunit alpha isoform X1 [K08064]
* NFYB (103082670): nuclear transcription factor Y subunit beta isoform X1 [K08065]
* NFYC (103080576): nuclear transcription factor Y subunit gamma isoform X1 [K08066]
* HSPA4 (103072688): heat shock 70kDa protein 4 [K09489]
* HSPA5 (103072929): 78 kDa glucose-regulated protein [K09490; EC 5.6.1.10]
* HSPA2 (103071041): heat shock-related 70 kDa protein 2-like [K26598]
* TAPBPL (103074114): tapasin-related protein [K28445]
